Organism: Rattus norvegicus (translated from human by orthology)

Regulation collected from pathway and interaction resources:
1. Binding partners, no direction known: Tgif1 [HPRD, NetPath; PMID 18511908]

Target: A6J8I8
Identifier: A6J8I8